# External stimuli response > drought > stomatal closure signalling

Organism: Setaria italica
Source: MapMan bin assignment (PLAZA 5.0)

External stimuli response > drought > stomatal closure signalling > histone methylase (CAU1/PRMT5) (1):
Seita.1G092100

External stimuli response > drought > stomatal closure signalling > calcium sensor (CAS) (1):
- Seita.1G305900

Identifier: 26.5.1
Parent bin: External stimuli response > drought
Child terms with annotated genes: External stimuli response > drought > stomatal closure signalling > histone methylase (CAU1/PRMT5) (1); External stimuli response > drought > stomatal closure signalling > calcium sensor (CAS) (1)
